EMBL GEMs Aminobacterium mobile DSM 12262: Cell Envelope Biosynthesis
Organism: Aminobacterium mobile DSM 12262
88 reactions and 26 genes.
The model file names no subsystems; reactions are grouped by the subsystem or pathway that their identifiers have in BiGG, VMH, KEGG or MetaCyc, so a group may be only a fragment of its pathway.

1. 3-oxoacyl-[acyl-carrier-protein] reductase (n-C4:0), EC 1.1.1.100
   Acetoacetyl-ACP + H+ + NADPH <=> (3R)-3-Hydroxyacyl-[acyl-carrier protein] + NADP+  (cytosol)
   Genes: WP_024821305.1 or WP_024822148.1

2. 3-hydroxyacyl-[acyl-carrier-protein] dehydratase (n-C4:0), EC 4.2.1.58
   (3R)-3-Hydroxyacyl-[acyl-carrier protein] => But-2-enoyl-[acyl-carrier protein] + H2O  (cytosol)
   Genes: WP_024821756.1

3. Enoyl-[acyl-carrier-protein] reductase (NADH) (n-C4:0), EC 2.3.1.-
   But-2-enoyl-[acyl-carrier protein] + H+ + NADH => Butyryl-ACP (n-C4:0ACP) + NAD+  (cytosol)
   Genes: WP_024822146.1

4. 3-oxoacyl-[acyl-carrier-protein] synthase (n-C6:0), EC 2.3.1.86
   Butyryl-ACP (n-C4:0ACP) + H+ + Malonyl-[acyl-carrier protein] => 3-Oxohexanoyl-[acyl-carrier protein] + Acyl carrier protein + CO2  (cytosol)
   Genes: WP_024822145.1 or WP_024822150.1

5. 3-oxoacyl-[acyl-carrier-protein] reductase (n-C6:0), EC 2.3.1.86
   3-Oxohexanoyl-[acyl-carrier protein] + H+ + NADPH <=> (R)-3-Hydroxyhexanoyl-[acyl-carrier protein] + NADP+  (cytosol)
   Genes: WP_024821305.1 or WP_024822148.1

6. 3-hydroxyacyl-[acyl-carrier-protein] dehydratase (n-C6:0), EC 4.2.1.59
   (R)-3-Hydroxyhexanoyl-[acyl-carrier protein] => H2O + Trans-Hex-2-enoyl-[acyl-carrier protein]  (cytosol)
   Genes: WP_024821756.1

7. Enoyl-[acyl-carrier-protein] reductase (NADH) (n-C6:0), EC 2.3.1.-
   H+ + NADH + Trans-Hex-2-enoyl-[acyl-carrier protein] => Hexanoyl-ACP (n-C6:0ACP) + NAD+  (cytosol)
   Genes: WP_024822146.1

8. 3-oxoacyl-[acyl-carrier-protein] synthase (n-C8:0), EC 2.3.1.86
   H+ + Hexanoyl-ACP (n-C6:0ACP) + Malonyl-[acyl-carrier protein] => 3-Oxooctanoyl-[acyl-carrier protein] + Acyl carrier protein + CO2  (cytosol)
   Genes: WP_024822145.1 or WP_024822150.1

9. 3-oxoacyl-[acyl-carrier-protein] reductase (n-C8:0), EC 2.3.1.86
   3-Oxooctanoyl-[acyl-carrier protein] + H+ + NADPH <=> (R)-3-Hydroxyoctanoyl-[acyl-carrier protein] + NADP+  (cytosol)
   Genes: WP_024821305.1 or WP_024822148.1

10. 3-hydroxyacyl-[acyl-carrier-protein] dehydratase (n-C8:0), EC 4.2.1.59
   (R)-3-Hydroxyoctanoyl-[acyl-carrier protein] => H2O + Trans-Oct-2-enoyl-[acyl-carrier protein]  (cytosol)
   Genes: WP_024821756.1

11. Enoyl-[acyl-carrier-protein] reductase (NADH) (n-C8:0), EC 2.3.1.-
   H+ + NADH + Trans-Oct-2-enoyl-[acyl-carrier protein] => NAD+ + Octanoyl-ACP (n-C8:0ACP)  (cytosol)
   Genes: WP_024822146.1

12. 3-oxoacyl-[acyl-carrier-protein] synthase (n-C10:0), EC 2.3.1.86
   H+ + Malonyl-[acyl-carrier protein] + Octanoyl-ACP (n-C8:0ACP) => 3-Oxodecanoyl-[acyl-carrier protein] + Acyl carrier protein + CO2  (cytosol)
   Genes: WP_024822145.1 or WP_024822150.1

13. 3-oxoacyl-[acyl-carrier-protein] reductase (n-C10:0), EC 2.3.1.86
   3-Oxodecanoyl-[acyl-carrier protein] + H+ + NADPH <=> (R)-3-Hydroxydecanoyl-[acyl-carrier protein] + NADP+  (cytosol)
   Genes: WP_024821305.1 or WP_024822148.1

14. 3-hydroxyacyl-[acyl-carrier-protein] dehydratase (n-C10:0), EC 4.2.1.59
   (R)-3-Hydroxydecanoyl-[acyl-carrier protein] => H2O + Trans-Dec-2-enoyl-[acyl-carrier protein]  (cytosol)
   Genes: WP_024821756.1

15. Enoyl-[acyl-carrier-protein] reductase (NADH) (n-C10:0), EC 2.3.1.-
   H+ + NADH + Trans-Dec-2-enoyl-[acyl-carrier protein] => Decanoyl-ACP (n-C10:0ACP) + NAD+  (cytosol)
   Genes: WP_024822146.1

16. 3-oxoacyl-[acyl-carrier-protein] synthase (n-C12:0), EC 2.3.1.86
   Decanoyl-ACP (n-C10:0ACP) + H+ + Malonyl-[acyl-carrier protein] => 3-Oxododecanoyl-[acyl-carrier protein] + Acyl carrier protein + CO2  (cytosol)
   Genes: WP_024822145.1 or WP_024822150.1

17. 3-oxoacyl-[acyl-carrier-protein] reductase (n-C12:0), EC 2.3.1.86
   3-Oxododecanoyl-[acyl-carrier protein] + H+ + NADPH <=> (R)-3-Hydroxydodecanoyl-[acyl-carrier protein] + NADP+  (cytosol)
   Genes: WP_024821305.1 or WP_024822148.1

18. 3-hydroxyacyl-[acyl-carrier-protein] dehydratase (n-C12:0), EC 4.2.1.59
   (R)-3-Hydroxydodecanoyl-[acyl-carrier protein] => H2O + Trans-Dodec-2-enoyl-[acyl-carrier protein]  (cytosol)
   Genes: WP_024821756.1

19. Enoyl-[acyl-carrier-protein] reductase (NADH) (n-C12:0), EC 2.3.1.-
   H+ + NADH + Trans-Dodec-2-enoyl-[acyl-carrier protein] => Dodecanoyl-ACP (n-C12:0ACP) + NAD+  (cytosol)
   Genes: WP_024822146.1

20. 3-oxoacyl-[acyl-carrier-protein] synthase (n-C14:0), EC 2.3.1.86
   Dodecanoyl-ACP (n-C12:0ACP) + H+ + Malonyl-[acyl-carrier protein] => 3-Oxotetradecanoyl-[acyl-carrier protein] + Acyl carrier protein + CO2  (cytosol)
   Genes: WP_024822145.1 or WP_024822150.1

21. 3-oxoacyl-[acyl-carrier-protein] reductase (n-C14:0), EC 2.3.1.86
   3-Oxotetradecanoyl-[acyl-carrier protein] + H+ + NADPH <=> (R)-3-Hydroxytetradecanoyl-[acyl-carrier protein] + NADP+  (cytosol)
   Genes: WP_024821305.1 or WP_024822148.1

22. 3-hydroxyacyl-[acyl-carrier-protein] dehydratase (n-C14:0), EC 4.2.1.59
   (R)-3-Hydroxytetradecanoyl-[acyl-carrier protein] => H2O + Trans-Tetradec-2-enoyl-[acyl-carrier protein]  (cytosol)
   Genes: WP_024821756.1

23. Enoyl-[acyl-carrier-protein] reductase (NADH) (n-C14:0), EC 2.3.1.-
   H+ + NADH + Trans-Tetradec-2-enoyl-[acyl-carrier protein] => Myristoyl-ACP (n-C14:0ACP) + NAD+  (cytosol)
   Genes: WP_024822146.1

24. 3-oxoacyl-[acyl-carrier-protein] synthase (n-C16:0), EC 2.3.1.86
   H+ + Malonyl-[acyl-carrier protein] + Myristoyl-ACP (n-C14:0ACP) => 3-Oxohexadecanoyl-[acyl-carrier protein] + Acyl carrier protein + CO2  (cytosol)
   Genes: WP_024822145.1 or WP_024822150.1

25. 3-oxoacyl-[acyl-carrier-protein] reductase (n-C16:0), EC 2.3.1.86
   3-Oxohexadecanoyl-[acyl-carrier protein] + H+ + NADPH <=> R-3-hydroxypalmitoyl-[acyl-carrier protein] + NADP+  (cytosol)
   Genes: WP_024821305.1 or WP_024822148.1

26. 3-hydroxyacyl-[acyl-carrier-protein] dehydratase (n-C16:0), EC 4.2.1.59
   R-3-hydroxypalmitoyl-[acyl-carrier protein] => H2O + Trans-Hexadec-2-enoyl-[acyl-carrier protein]  (cytosol)
   Genes: WP_024821756.1

27. Enoyl-[acyl-carrier-protein] reductase (NADH) (n-C16:0), EC 1.3.1.9
   H+ + NADH + Trans-Hexadec-2-enoyl-[acyl-carrier protein] => NAD+ + Palmitoyl-ACP (n-C16:0ACP)  (cytosol)
   Genes: WP_024822146.1

28. 3-oxoacyl-[acyl-carrier-protein] synthase (n-C18:0), EC 2.3.1.41
   H+ + Malonyl-[acyl-carrier protein] + Palmitoyl-ACP (n-C16:0ACP) => 3-Oxooctadecanoyl-[acyl-carrier protein] + Acyl carrier protein + CO2  (cytosol)
   Genes: WP_024822145.1 or WP_024822150.1

29. 3-oxoacyl-[acyl-carrier-protein] reductase (n-C18:0), EC 1.1.1.100
   3-Oxooctadecanoyl-[acyl-carrier protein] + H+ + NADPH <=> (R)-3-Hydroxyoctadecanoyl-[acyl-carrier protein] + NADP+  (cytosol)
   Genes: WP_024821305.1 or WP_024822148.1

30. 3-hydroxyacyl-[acyl-carrier-protein] dehydratase (n-C18:0), EC 4.2.1.61
   (R)-3-Hydroxyoctadecanoyl-[acyl-carrier protein] => H2O + Trans-octadec-2-enoyl-[acyl-carrier protein]  (cytosol)
   Genes: WP_024821756.1

31. Enoyl-[acyl-carrier-protein] reductase (NADH) (n-C18:0), EC 1.3.1.9
   H+ + NADH + Trans-octadec-2-enoyl-[acyl-carrier protein] => NAD+ + Octadecanoyl-ACP (n-C18:0ACP)  (cytosol)
   Genes: WP_024822146.1

32. Acyl-[acyl-carrier-protein] synthetase (n-C14:0), EC 6.2.1.20
   Acyl carrier protein + ATP + Tetradecanoate (n-C14:0) => AMP + Myristoyl-ACP (n-C14:0ACP) + Diphosphate  (cytosol)
   Genes: WP_024822847.1

33. Acyl-[acyl-carrier-protein] synthetase  (n-C14:1), EC 6.2.1.20
   Acyl carrier protein + ATP + Tetradecenoate (n-C14:1) => AMP + Diphosphate + Cis-tetradec-7-enoyl-[acyl-carrier protein] (n-C14:1)  (cytosol)
   Genes: WP_024822847.1

34. 3-oxoacyl-[acyl-carrier-protein] synthase (n-C16:1), EC 2.3.1.41
   H+ + Malonyl-[acyl-carrier protein] + Cis-tetradec-7-enoyl-[acyl-carrier protein] (n-C14:1) => 3-oxo-cis-palm-9-eoyl-[acyl-carrier protein] + Acyl carrier protein + CO2  (cytosol)
   Genes: WP_024822145.1 or WP_024822150.1

35. 3-oxoacyl-[acyl-carrier-protein] reductase (n-C16:1), EC 1.1.1.100
   3-oxo-cis-palm-9-eoyl-[acyl-carrier protein] + H+ + NADPH => (R)-3-hydroxy-cis-palm-9-eoyl-[acyl-carrier protein] + NADP+  (cytosol)
   Genes: WP_024821305.1 or WP_024822148.1

36. 3-hydroxyacyl-[acyl-carrier-protein] dehydratase (n-C16:1), EC 4.2.1.61
   (R)-3-hydroxy-cis-palm-9-eoyl-[acyl-carrier protein] => H2O + Trans-3-cis-9-palmitoleoyl-[acyl-carrier protein]  (cytosol)
   Genes: WP_024821756.1

37. Enoyl-[acyl-carrier-protein] reductase (NADH) (n-C16:1), EC 1.3.1.9
   H+ + NADH + Trans-3-cis-9-palmitoleoyl-[acyl-carrier protein] => Cis-hexadec-9-enoyl-[acyl-carrier protein] (n-C16:1) + NAD+  (cytosol)
   Genes: WP_024822146.1

38. 3-oxoacyl-[acyl-carrier-protein] synthase (n-C18:1), EC 2.3.1.179
   H+ + Cis-hexadec-9-enoyl-[acyl-carrier protein] (n-C16:1) + Malonyl-[acyl-carrier protein] => 3-oxo-cis-vacc-11-enoyl-[acyl-carrier protein] + Acyl carrier protein + CO2  (cytosol)
   Genes: WP_024822145.1 or WP_024822150.1

39. 3-oxoacyl-[acyl-carrier-protein] reductase (n-C18:1), EC 1.1.1.100
   3-oxo-cis-vacc-11-enoyl-[acyl-carrier protein] + H+ + NADPH => (R)-3-hydroxy-cis-vacc-11-enoyl-[acyl-carrier protein] + NADP+  (cytosol)
   Genes: WP_024821305.1 or WP_024822148.1

40. 3-hydroxyacyl-[acyl-carrier-protein] dehydratase (n-C18:1), EC 4.2.1.61
   (R)-3-hydroxy-cis-vacc-11-enoyl-[acyl-carrier protein] => H2O + Trans-3-cis-11-vacceoyl-[acyl-carrier protein]  (cytosol)
   Genes: WP_024821756.1

41. Enoyl-[acyl-carrier-protein] reductase (NADH) (n-C18:1), EC 1.3.1.9
   H+ + NADH + Trans-3-cis-11-vacceoyl-[acyl-carrier protein] => NAD+ + Cis-octadec-11-enoyl-[acyl-carrier protein] (n-C18:1)  (cytosol)
   Genes: WP_024822146.1

42. Acyl-[acyl-carrier-protein] synthetase  (n-C16:0), EC 6.2.1.20
   Acyl carrier protein + ATP + Hexadecanoate (n-C16:0) => AMP + Palmitoyl-ACP (n-C16:0ACP) + Diphosphate  (cytosol)
   Genes: WP_024822847.1

43. Acyl-[acyl-carrier-protein] synthetase  (n-C16:1)
   Acyl carrier protein + ATP + Hexadecenoate (n-C16:1) => AMP + Cis-hexadec-9-enoyl-[acyl-carrier protein] (n-C16:1) + Diphosphate  (cytosol)
   Genes: WP_024822847.1

44. Acyl-[acyl-carrier-protein] synthetase  (n-C18:1)
   Acyl carrier protein + ATP + Octadecenoate (n-C18:1) => AMP + Cis-octadec-11-enoyl-[acyl-carrier protein] (n-C18:1) + Diphosphate  (cytosol)
   Genes: WP_024822847.1

45. Acyl-[acyl-carrier-protein] synthetase  (n-C18:0), EC 6.2.1.20
   Acyl carrier protein + ATP + Octadecanoate (n-C18:0) => AMP + Octadecanoyl-ACP (n-C18:0ACP) + Diphosphate  (cytosol)
   Genes: WP_024822847.1

46. Acyl-[acyl-carrier-protein] synthetase  (n-C12:0), EC 6.2.1.
   Acyl carrier protein + ATP + Dodecanoate (n-C12:0) => AMP + Dodecanoyl-ACP (n-C12:0ACP) + Diphosphate  (cytosol)
   Genes: WP_024822847.1

47. Acyl-[acyl-carrier-protein] synthetase  (n-C10:0), EC 6.2.1.20
   Acyl carrier protein + ATP + Decanoate (n-C10:0) => AMP + Decanoyl-ACP (n-C10:0ACP) + Diphosphate  (cytosol)
   Genes: WP_024822847.1

48. Acyl-[acyl-carrier-protein] synthetase  (n-C8:0), EC 6.2.1.
   Acyl carrier protein + ATP + Octanoate (n-C8:0) => AMP + Octanoyl-ACP (n-C8:0ACP) + Diphosphate  (cytosol)
   Genes: WP_024822847.1

49. Trans-2-decenoyl-ACP isomerase
   Trans-Dec-2-enoyl-[acyl-carrier protein] <=> Cis-dec-3-enoyl-[acyl-carrier protein] (n-C10:1)  (cytosol)
   Genes: WP_024821756.1

50. 3-oxoacyl-[acyl-carrier-protein] synthase (n-C12:1), EC 2.3.1.41
   Cis-dec-3-enoyl-[acyl-carrier protein] (n-C10:1) + H+ + Malonyl-[acyl-carrier protein] => 3-oxo-cis-dodec-5-enoyl-[acyl-carrier protein] + Acyl carrier protein + CO2  (cytosol)
   Genes: WP_024822145.1 or WP_024822150.1

51. 3-oxoacyl-[acyl-carrier-protein] reductase (n-C12:1), EC 1.1.1.100
   3-oxo-cis-dodec-5-enoyl-[acyl-carrier protein] + H+ + NADPH => (R)-3-hydroxy-cis-dodec-5-enoyl-[acyl-carrier protein] + NADP+  (cytosol)
   Genes: WP_024821305.1 or WP_024822148.1

52. 3-hydroxyacyl-[acyl-carrier-protein] dehydratase (n-C12:1), EC 4.2.1.61
   (R)-3-hydroxy-cis-dodec-5-enoyl-[acyl-carrier protein] => H2O + Trans-3-cis-5-dodecenoyl-[acyl-carrier protein]  (cytosol)
   Genes: WP_024821756.1

53. Enoyl-[acyl-carrier-protein] reductase (NADH) (n-C12:1), EC 1.3.1.9
   H+ + NADH + Trans-3-cis-5-dodecenoyl-[acyl-carrier protein] => Cis-dodec-5-enoyl-[acyl-carrier protein] (n-C12:1) + NAD+  (cytosol)
   Genes: WP_024822146.1

54. 3-oxoacyl-[acyl-carrier-protein] synthase (n-C14:1), EC 2.3.1.41
   Cis-dodec-5-enoyl-[acyl-carrier protein] (n-C12:1) + H+ + Malonyl-[acyl-carrier protein] => 3-oxo-cis-myristol-7-eoyl-[acyl-carrier protein] + Acyl carrier protein + CO2  (cytosol)
   Genes: WP_024822145.1 or WP_024822150.1

55. 3-oxoacyl-[acyl-carrier-protein] reductase (n-C14:1), EC 1.1.1.100
   3-oxo-cis-myristol-7-eoyl-[acyl-carrier protein] + H+ + NADPH => (R)-3-hydroxy-cis-myristol-7-eoyl-[acyl-carrier protein] + NADP+  (cytosol)
   Genes: WP_024821305.1 or WP_024822148.1

56. 3-hydroxyacyl-[acyl-carrier-protein] dehydratase (n-C14:1), EC 4.2.1.61
   (R)-3-hydroxy-cis-myristol-7-eoyl-[acyl-carrier protein] => H2O + Trans-3-cis-7-myristoleoyl-[acyl-carrier protein]  (cytosol)
   Genes: WP_024821756.1

57. Enoyl-[acyl-carrier-protein] reductase (NADH) (n-C14:1), EC 1.3.1.9
   H+ + NADH + Trans-3-cis-7-myristoleoyl-[acyl-carrier protein] => NAD+ + Cis-tetradec-7-enoyl-[acyl-carrier protein] (n-C14:1)  (cytosol)
   Genes: WP_024822146.1

58. D-alanine-D-alanine ligase (reversible), EC 6.3.2.4
   2 D-Alanine + ATP <=> ADP + D-Alanyl-D-alanine + H+ + Phosphate  (cytosol)
   Genes: WP_024822851.1 or WP_051461095.1

59. UDP-N-acetylmuramoyl-L-alanyl-D-glutamyl-meso-2,6-diaminopimeloyl-D-alanyl-D-alanine synthetase, EC 6.3.2.10
   D-Alanyl-D-alanine + ATP + UDP-N-acetylmuramoyl-L-alanyl-D-gamma-glutamyl-meso-2,6-diaminopimelate => ADP + H+ + Phosphate + UDP-N-acetylmuramoyl-L-alanyl-D-glutamyl-meso-2,6-diaminopimeloyl-D-alanyl-D-alanine  (cytosol)

60. Phospho-N-acetylmuramoyl-pentapeptide-transferase (meso-2,6-diaminopimelate), EC 2.7.8.13
   Undecaprenyl phosphate + UDP-N-acetylmuramoyl-L-alanyl-D-glutamyl-meso-2,6-diaminopimeloyl-D-alanyl-D-alanine => Undecaprenyl-diphospho-N-acetylmuramoyl-L-alanyl-D-glutamyl-meso-2,6-diaminopimeloyl-D-alanyl-D-alanine + UMP  (cytosol)
   Genes: WP_024822359.1

61. UDP-N-acetylglucosamine-N-acetylmuramyl-(pentapeptide)pyrophosphoryl-undecaprenol N-acetylglucosamine transferase, EC 2.4.1.227
   UDP-N-acetyl-D-glucosamine + Undecaprenyl-diphospho-N-acetylmuramoyl-L-alanyl-D-glutamyl-meso-2,6-diaminopimeloyl-D-alanyl-D-alanine => H+ + Undecaprenyl-diphospho-N-acetylmuramoyl-(N-acetylglucosamine)-L-ala-D-glu-meso-2,6-diaminopimeloyl-D-ala-D-ala + UDP  (cytosol)
   Genes: WP_024822356.1 or WP_084043823.1

62. Fatty-acid-CoA thioesterase (tetradecanoate), EC 3.1.2.2
   H2O + Tetradecanoyl-CoA (n-C14:0CoA) => CoA + H+ + Tetradecanoate (n-C14:0)  (cytosol)

63. Fatty-acid-CoA thioesterase (hexadecanoate), EC 3.1.2.22
   H2O + Palmitoyl-CoA (n-C16:0CoA) => CoA + H+ + Hexadecanoate (n-C16:0)  (cytosol)

64. Fatty-acid-CoA thioesterase (octadecenoate)
   H2O + Octadecenoyl-CoA (n-C18:1CoA) => CoA + H+ + Octadecenoate (n-C18:1)  (cytosol)

65. Fatty-acid-CoA thioesterase (hexanoate)
   H2O + Hexanoyl-CoA (n-C6:0CoA) => CoA + H+ + Hexanoate (n-C6:0)  (cytosol)

66. Fatty-acid-CoA ligase (tetradecenoate transport via vectoral Co-A coupling)
   ATP [cytosol] + CoA [cytosol] + H+ [periplasm] + Tetradecenoate (n-C14:1) [periplasm] => AMP [cytosol] + H+ [cytosol] + Diphosphate [cytosol] + Tetradecenoyl-CoA (n-C14:1CoA) [cytosol]

67. Fatty-acid-CoA thioesterase (tetradecenoate)
   H2O + Tetradecenoyl-CoA (n-C14:1CoA) => CoA + H+ + Tetradecenoate (n-C14:1)  (cytosol)

68. Fatty-acid-CoA ligase (hexadecenoate transport via vectoral Co-A coupling)
   ATP [cytosol] + CoA [cytosol] + H+ [periplasm] + Hexadecenoate (n-C16:1) [periplasm] => AMP [cytosol] + H+ [cytosol] + Hexadecenoyl-CoA (n-C16:1CoA) [cytosol] + Diphosphate [cytosol]

69. Fatty-acid-CoA thioesterase (hexadecenoate)
   H2O + Hexadecenoyl-CoA (n-C16:1CoA) => CoA + H+ + Hexadecenoate (n-C16:1)  (cytosol)

70. Fatty-acid-CoA ligase (octadecanoate transport via vectoral Co-A coupling)
   ATP [cytosol] + CoA [cytosol] + H+ [periplasm] + Octadecanoate (n-C18:0) [periplasm] => AMP [cytosol] + H+ [cytosol] + Diphosphate [cytosol] + Stearoyl-CoA (n-C18:0CoA) [cytosol]

71. Glucosamine-1-phosphate N-acetyltransferase, EC 2.3.1.157
   Acetyl-CoA + D-Glucosamine 1-phosphate => N-Acetyl-D-glucosamine 1-phosphate + CoA + H+  (cytosol)
   Genes: WP_024822436.1

72. UDP-N-acetylglucosamine diphosphorylase, EC 2.7.7.23
   N-Acetyl-D-glucosamine 1-phosphate + H+ + UTP => Diphosphate + UDP-N-acetyl-D-glucosamine  (cytosol)
   Genes: WP_024822436.1

73. UDP-N-acetylglucosamine 1-carboxyvinyltransferase, EC 2.5.1.7
   Phosphoenolpyruvate + UDP-N-acetyl-D-glucosamine => Phosphate + UDP-N-acetyl-3-O-(1-carboxyvinyl)-D-glucosamine  (cytosol)
   Genes: WP_024822296.1

74. UDP-N-acetylenolpyruvoylglucosamine reductase, EC 1.3.1.98
   H+ + NADPH + UDP-N-acetyl-3-O-(1-carboxyvinyl)-D-glucosamine => NADP+ + UDP-N-acetylmuramate  (cytosol)
   Genes: WP_024822354.1

75. UDP-N-acetylmuramoyl-L-alanine synthetase, EC 6.3.2.8
   L-Alanine + ATP + UDP-N-acetylmuramate => ADP + H+ + Phosphate + UDP-N-acetylmuramoyl-L-alanine  (cytosol)
   Genes: WP_024822355.1

76. UDP-N-acetylmuramoyl-L-alanyl-D-glutamate synthetase, EC 6.3.2.9
   ATP + D-Glutamate + UDP-N-acetylmuramoyl-L-alanine => ADP + H+ + Phosphate + UDP-N-acetylmuramoyl-L-alanyl-D-glutamate  (cytosol)
   Genes: WP_024822358.1

77. UDP-N-acetylmuramoyl-L-alanyl-D-glutamyl-meso-2,6-diaminopimelate synthetase, EC 6.3.2.13
   Meso-2,6-Diaminoheptanedioate + ATP + UDP-N-acetylmuramoyl-L-alanyl-D-glutamate => ADP + H+ + Phosphate + UDP-N-acetylmuramoyl-L-alanyl-D-gamma-glutamyl-meso-2,6-diaminopimelate  (cytosol)
   Genes: WP_024822361.1

78. UTP-glucose-1-phosphate uridylyltransferase (irreversible), EC 2.7.7.9
   D-Glucose 1-phosphate + H+ + UTP => Diphosphate + UDPglucose  (cytosol)
   Genes: WP_024822441.1

79. UDPglucose 6-dehydrogenase, EC 1.1.1.22
   H2O + 2 NAD+ + UDPglucose => 3 H+ + 2 NADH + UDP-D-glucuronate  (cytosol)
   Genes: WP_024821477.1

80. Glutamine-fructose-6-phosphate transaminase, EC 2.6.1.16
   D-Fructose 6-phosphate + L-Glutamine => D-Glucosamine 6-phosphate + L-Glutamate  (cytosol)
   Genes: WP_024822440.1

81. Phosphoglucosamine mutase, EC 5.4.2.10
   D-Glucosamine 1-phosphate <=> D-Glucosamine 6-phosphate  (cytosol)
   Genes: WP_024822442.1

82. Myo-inositol 1-phosphatase, EC 3.1.3.25
   H2O + 1D-myo-Inositol 1-phosphate => Myo-Inositol + Phosphate  (cytosol)
   Genes: WP_051461082.1

83. DTDP-4-dehydrorhamnose reductase, EC 1.1.1.133
   DTDP-4-dehydro-6-deoxy-L-mannose + H+ + NADPH => DTDP-L-rhamnose + NADP+  (cytosol)
   Genes: WP_024821417.1

84. Undecaprenyl-diphosphatase
   H2O + Undecaprenyl diphosphate => H+ + Phosphate + Undecaprenyl phosphate  (cytosol)
   Genes: WP_024821794.1

85. Undecaprenyl phosphate 4-amino-4-deoxy L-arabinose synthase
   Undecaprenyl phosphate + Uridine 5''-diphospho-{beta}-4-deoxy-4-amino-L-arabinose => Undecaprenyl phosphate-4-amino-4-deoxy-L-arabinose + UDP  (cytosol)

86. Undecaprenyl-diphosphatase (periplasm)
   H2O + Undecaprenyl diphosphate => H+ + Phosphate + Undecaprenyl phosphate  (extracellular space)
   Genes: WP_024821794.1

87. GDP-mannose phyrophosphatase, EC 3.6.1.21
   GDP-D-mannose + H2O => GMP + 2 H+ + D-Mannose 1-phosphate  (cytosol)

88. Mannose-1-phosphate guanylyltransferase (GDP), EC 2.7.7.22
   GDP + H+ + D-Mannose 1-phosphate => GDP-D-mannose + Phosphate  (cytosol)
   Genes: WP_034326254.1